MapMan bin: Amino acid metabolism > glutamate group amino acid biosynthesis > glutamate-derived amino acids > proline > main pathway > pyrroline-5-carboxylate reductase
Species: Cucumis sativus
Database: MapMan bin assignment (MapMan store resource 536)
Identifier: 4.1.1.4.1.2
Parent bin: Amino acid metabolism > glutamate group amino acid biosynthesis > glutamate-derived amino acids > proline > main pathway

Genes assigned to this bin (1):
- csav3_4g027860
